Fatty acid biosynthesis - Rickettsia sp. MEAM1 (Bemisia tabaci)
KEGG pathway ric00061
Organism: Rickettsia sp. MEAM1 (Bemisia tabaci) (Prokaryotes > Bacteria > Alphaproteobacteria > Rickettsia)
Genes are placed on KEGG's reference pathway by orthology. The organism may not use every step.
Only part of this genome's gene assignments is listed here.
Class: Metabolism > Lipid metabolism

Fatty acid biosynthesis, elongation (module M00083, complete in this genome):
(1) Acetyl-[acyl-carrier protein] + Malonyl-[acyl-carrier protein] => Acetoacetyl-[acp]. Acetyl-[acyl-carrier protein] + Malonyl-[acyl-carrier protein] <=> Acetoacetyl-[acp] + CO2 + Acyl-carrier protein (R04355, EC 2.3.1.179). Catalysed by 3-oxoacyl-[acyl-carrier-protein] synthase II: BA173_03470.
(2) Acetoacetyl-[acp] <=> (3R)-3-Hydroxybutanoyl-[acyl-carrier protein]. (3R)-3-Hydroxybutanoyl-[acyl-carrier protein] + NADP+ <=> Acetoacetyl-[acp] + NADPH + H+ (R04533, EC 1.1.1.100). Catalysed by 3-oxoacyl-[acyl-carrier protein] reductase: BA173_03460.
(3) (3R)-3-Hydroxybutanoyl-[acyl-carrier protein] <=> But-2-enoyl-[acyl-carrier protein]. (3R)-3-Hydroxybutanoyl-[acyl-carrier protein] <=> But-2-enoyl-[acyl-carrier protein] + H2O (R04428, EC 4.2.1.59). Catalysed by 3-hydroxyacyl-[acyl-carrier-protein] dehydratase: BA173_04770.
(4) But-2-enoyl-[acyl-carrier protein] <=> Butyryl-[acp]. Butyryl-[acp] + NAD+ <=> But-2-enoyl-[acyl-carrier protein] + NADH + H+ (R04429, EC 1.3.1.9). Catalysed by enoyl-[acyl-carrier protein] reductase I: BA173_01405. Alternatively: Butyryl-[acp] + NADP+ <=> But-2-enoyl-[acyl-carrier protein] + NADPH + H+ (R04430, EC 1.3.1.10). Catalysed by enoyl-[acyl-carrier protein] reductase I: BA173_01405.
(5) Butyryl-[acp] + Malonyl-[acyl-carrier protein] => 3-Oxohexanoyl-[acp]. Butyryl-[acp] + Malonyl-[acyl-carrier protein] <=> 3-Oxohexanoyl-[acp] + CO2 + Acyl-carrier protein (R04952, EC 2.3.1.179). Catalysed by 3-oxoacyl-[acyl-carrier-protein] synthase II: BA173_03470.
(6) 3-Oxohexanoyl-[acp] <=> (3R)-3-Hydroxyhexanoyl-[acyl-carrier protein]. (3R)-3-Hydroxyhexanoyl-[acyl-carrier protein] + NADP+ <=> 3-Oxohexanoyl-[acp] + NADPH + H+ (R04953, EC 1.1.1.100). Catalysed by 3-oxoacyl-[acyl-carrier protein] reductase: BA173_03460.
(7) (3R)-3-Hydroxyhexanoyl-[acyl-carrier protein] <=> trans-Hex-2-enoyl-[acp]. (3R)-3-Hydroxyhexanoyl-[acyl-carrier protein] <=> trans-Hex-2-enoyl-[acp] + H2O (R04954, EC 4.2.1.59). Catalysed by 3-hydroxyacyl-[acyl-carrier-protein] dehydratase: BA173_04770.
(8) trans-Hex-2-enoyl-[acp] <=> Hexanoyl-[acp]. Hexanoyl-[acp] + NAD+ <=> trans-Hex-2-enoyl-[acp] + NADH + H+ (R04955, EC 1.3.1.9). Catalysed by enoyl-[acyl-carrier protein] reductase I: BA173_01405. Alternatively: Hexanoyl-[acp] + NADP+ <=> trans-Hex-2-enoyl-[acp] + NADPH + H+ (R04956, EC 1.3.1.10). Catalysed by enoyl-[acyl-carrier protein] reductase I: BA173_01405.
(9) Hexanoyl-[acp] + Malonyl-[acyl-carrier protein] => 3-Oxooctanoyl-[acp]. Hexanoyl-[acp] + Malonyl-[acyl-carrier protein] <=> 3-Oxooctanoyl-[acp] + CO2 + Acyl-carrier protein (R04957, EC 2.3.1.179). Catalysed by 3-oxoacyl-[acyl-carrier-protein] synthase II: BA173_03470.
(10) 3-Oxooctanoyl-[acp] <=> (3R)-3-Hydroxyoctanoyl-[acyl-carrier protein]. (3R)-3-Hydroxyoctanoyl-[acyl-carrier protein] + NADP+ <=> 3-Oxooctanoyl-[acp] + NADPH + H+ (R04536, EC 1.1.1.100). Catalysed by 3-oxoacyl-[acyl-carrier protein] reductase: BA173_03460.
(11) (3R)-3-Hydroxyoctanoyl-[acyl-carrier protein] <=> trans-Oct-2-enoyl-[acp]. (3R)-3-Hydroxyoctanoyl-[acyl-carrier protein] <=> trans-Oct-2-enoyl-[acp] + H2O (R04537, EC 4.2.1.59). Catalysed by 3-hydroxyacyl-[acyl-carrier-protein] dehydratase: BA173_04770.
(12) trans-Oct-2-enoyl-[acp] <=> Octanoyl-[acp]. Octanoyl-[acp] + NAD+ <=> trans-Oct-2-enoyl-[acp] + NADH + H+ (R04958, EC 1.3.1.9). Catalysed by enoyl-[acyl-carrier protein] reductase I: BA173_01405. Alternatively: Octanoyl-[acp] + NADP+ <=> trans-Oct-2-enoyl-[acp] + NADPH + H+ (R04959, EC 1.3.1.10). Catalysed by enoyl-[acyl-carrier protein] reductase I: BA173_01405.
(13) Octanoyl-[acp] + Malonyl-[acyl-carrier protein] => 3-Oxodecanoyl-[acp]. Octanoyl-[acp] + Malonyl-[acyl-carrier protein] <=> 3-Oxodecanoyl-[acp] + CO2 + Acyl-carrier protein (R04960, EC 2.3.1.179). Catalysed by 3-oxoacyl-[acyl-carrier-protein] synthase II: BA173_03470.
(14) 3-Oxodecanoyl-[acp] <=> (3R)-3-Hydroxydecanoyl-[acyl-carrier protein]. (3R)-3-Hydroxydecanoyl-[acyl-carrier protein] + NADP+ <=> 3-Oxodecanoyl-[acp] + NADPH (R04534, EC 1.1.1.100). Catalysed by 3-oxoacyl-[acyl-carrier protein] reductase: BA173_03460.
(15) (3R)-3-Hydroxydecanoyl-[acyl-carrier protein] <=> trans-Dec-2-enoyl-[acp]. (3R)-3-Hydroxydecanoyl-[acyl-carrier protein] <=> trans-Dec-2-enoyl-[acp] + H2O (R04535, EC 4.2.1.59). Catalysed by 3-hydroxyacyl-[acyl-carrier-protein] dehydratase: BA173_04770.
(16) trans-Dec-2-enoyl-[acp] <=> Decanoyl-[acp]. Decanoyl-[acp] + NAD+ <=> trans-Dec-2-enoyl-[acp] + NADH + H+ (R04961, EC 1.3.1.9). Catalysed by enoyl-[acyl-carrier protein] reductase I: BA173_01405. Alternatively: Decanoyl-[acp] + NADP+ <=> trans-Dec-2-enoyl-[acp] + NADPH + H+ (R04962, EC 1.3.1.10). Catalysed by enoyl-[acyl-carrier protein] reductase I: BA173_01405.
(17) Decanoyl-[acp] + Malonyl-[acyl-carrier protein] => 3-Oxododecanoyl-[acp]. Decanoyl-[acp] + Malonyl-[acyl-carrier protein] <=> 3-Oxododecanoyl-[acp] + CO2 + Acyl-carrier protein (R04963, EC 2.3.1.179). Catalysed by 3-oxoacyl-[acyl-carrier-protein] synthase II: BA173_03470.
(18) 3-Oxododecanoyl-[acp] <=> (3R)-3-Hydroxydodecanoyl-[acyl-carrier protein]. (3R)-3-Hydroxydodecanoyl-[acyl-carrier protein] + NADP+ <=> 3-Oxododecanoyl-[acp] + NADPH + H+ (R04964, EC 1.1.1.100). Catalysed by 3-oxoacyl-[acyl-carrier protein] reductase: BA173_03460.
(19) (3R)-3-Hydroxydodecanoyl-[acyl-carrier protein] <=> trans-Dodec-2-enoyl-[acp]. (3R)-3-Hydroxydodecanoyl-[acyl-carrier protein] <=> trans-Dodec-2-enoyl-[acp] + H2O (R04965, EC 4.2.1.59). Catalysed by 3-hydroxyacyl-[acyl-carrier-protein] dehydratase: BA173_04770.
(20) trans-Dodec-2-enoyl-[acp] <=> Dodecanoyl-[acyl-carrier protein]. Dodecanoyl-[acyl-carrier protein] + NAD+ <=> trans-Dodec-2-enoyl-[acp] + NADH + H+ (R04724, EC 1.3.1.9). Catalysed by enoyl-[acyl-carrier protein] reductase I: BA173_01405. Alternatively: Dodecanoyl-[acyl-carrier protein] + NADP+ <=> trans-Dodec-2-enoyl-[acp] + NADPH + H+ (R04725, EC 1.3.1.10). Catalysed by enoyl-[acyl-carrier protein] reductase I: BA173_01405.
(21) Dodecanoyl-[acyl-carrier protein] + Malonyl-[acyl-carrier protein] => 3-Oxotetradecanoyl-[acp]. Dodecanoyl-[acyl-carrier protein] + Malonyl-[acyl-carrier protein] <=> 3-Oxotetradecanoyl-[acp] + CO2 + Acyl-carrier protein (R04726, EC 2.3.1.179). Catalysed by 3-oxoacyl-[acyl-carrier-protein] synthase II: BA173_03470.
(22) 3-Oxotetradecanoyl-[acp] <=> (3R)-3-Hydroxytetradecanoyl-[acyl-carrier protein]. (3R)-3-Hydroxytetradecanoyl-[acyl-carrier protein] + NADP+ <=> 3-Oxotetradecanoyl-[acp] + NADPH + H+ (R04566, EC 1.1.1.100). Catalysed by 3-oxoacyl-[acyl-carrier protein] reductase: BA173_03460.
(23) (3R)-3-Hydroxytetradecanoyl-[acyl-carrier protein] <=> trans-Tetradec-2-enoyl-[acp]. (3R)-3-Hydroxytetradecanoyl-[acyl-carrier protein] <=> trans-Tetradec-2-enoyl-[acp] + H2O (R04568, EC 4.2.1.59). Catalysed by 3-hydroxyacyl-[acyl-carrier-protein] dehydratase: BA173_04770.
(24) trans-Tetradec-2-enoyl-[acp] <=> Tetradecanoyl-[acp]. Tetradecanoyl-[acp] + NAD+ <=> trans-Tetradec-2-enoyl-[acp] + NADH + H+ (R04966, EC 1.3.1.9). Catalysed by enoyl-[acyl-carrier protein] reductase I: BA173_01405. Alternatively: Tetradecanoyl-[acp] + NADP+ <=> trans-Tetradec-2-enoyl-[acp] + NADPH + H+ (R04967, EC 1.3.1.10). Catalysed by enoyl-[acyl-carrier protein] reductase I: BA173_01405.
(25) Tetradecanoyl-[acp] + Malonyl-[acyl-carrier protein] => 3-Oxohexadecanoyl-[acp]. Tetradecanoyl-[acp] + Malonyl-[acyl-carrier protein] <=> 3-Oxohexadecanoyl-[acp] + CO2 + Acyl-carrier protein (R04968, EC 2.3.1.179). Catalysed by 3-oxoacyl-[acyl-carrier-protein] synthase II: BA173_03470.
(26) 3-Oxohexadecanoyl-[acp] <=> (3R)-3-Hydroxypalmitoyl-[acyl-carrier protein]. (3R)-3-Hydroxypalmitoyl-[acyl-carrier protein] + NADP+ <=> 3-Oxohexadecanoyl-[acp] + NADPH + H+ (R04543, EC 1.1.1.100). Catalysed by 3-oxoacyl-[acyl-carrier protein] reductase: BA173_03460.
(27) (3R)-3-Hydroxypalmitoyl-[acyl-carrier protein] <=> trans-Hexadec-2-enoyl-[acp]. (3R)-3-Hydroxypalmitoyl-[acyl-carrier protein] <=> trans-Hexadec-2-enoyl-[acp] + H2O (R04544, EC 4.2.1.59). Catalysed by 3-hydroxyacyl-[acyl-carrier-protein] dehydratase: BA173_04770.
(28) trans-Hexadec-2-enoyl-[acp] <=> Hexadecanoyl-[acp]. Hexadecanoyl-[acp] + NAD+ <=> trans-Hexadec-2-enoyl-[acp] + NADH + H+ (R04969, EC 1.3.1.9). Catalysed by enoyl-[acyl-carrier protein] reductase I: BA173_01405. Alternatively: Hexadecanoyl-[acp] + NADP+ <=> trans-Hexadec-2-enoyl-[acp] + NADPH + H+ (R04970, EC 1.3.1.10). Catalysed by enoyl-[acyl-carrier protein] reductase I: BA173_01405.

Fatty acid biosynthesis, initiation (module M00082, partly present):
(1) Acetyl-CoA <=> Malonyl-CoA. Reaction R00742.
(2) Malonyl-CoA => Malonyl-[acyl-carrier protein]. Malonyl-CoA + Acyl-carrier protein <=> CoA + Malonyl-[acyl-carrier protein] (R01626, EC 2.3.1.39). Catalysed by [acyl-carrier-protein] S-malonyltransferase: BA173_06080.
(3) From the substrate of step 1: Acetyl-CoA => Acetyl-[acyl-carrier protein]. Reaction R01624.
(4) Acetyl-[acyl-carrier protein] + Malonyl-[acyl-carrier protein] => Acetoacetyl-[acp]. Reaction R04355 (BA173_03470), as in step 1 of module M00083.
* Alternative to steps 3-4: Acetyl-CoA + Malonyl-[acyl-carrier protein] => Acetoacetyl-[acp]. Acetyl-CoA + Malonyl-[acyl-carrier protein] <=> Acetoacetyl-[acp] + CoA + CO2 (R10707, EC 2.3.1.180). Catalysed by 3-oxoacyl-[acyl-carrier-protein] synthase III: BA173_03605.

Further reactions:
* Acyl-[acyl-carrier protein] + Malonyl-[acyl-carrier protein] => 3-Oxoacyl-[acyl-carrier protein]. Acyl-[acyl-carrier protein] + Malonyl-[acyl-carrier protein] <=> 3-Oxoacyl-[acyl-carrier protein] + CO2 + Acyl-carrier protein (R02768, EC 2.3.1.179). Catalysed by 3-oxoacyl-[acyl-carrier-protein] synthase II: BA173_03470.
* 3-Oxoacyl-[acyl-carrier protein] <=> (3R)-3-Hydroxyacyl-[acyl-carrier protein]. (3R)-3-Hydroxyacyl-[acyl-carrier protein] + NADP+ <=> 3-Oxoacyl-[acyl-carrier protein] + NADPH + H+ (R02767, EC 1.1.1.100). Catalysed by 3-oxoacyl-[acyl-carrier protein] reductase: BA173_03460.
* (3R)-3-Hydroxyacyl-[acyl-carrier protein] <=> trans-2,3-Dehydroacyl-[acyl-carrier protein]. (3R)-3-Hydroxyacyl-[acyl-carrier protein] <=> trans-2,3-Dehydroacyl-[acyl-carrier protein] + H2O (R10208, EC 4.2.1.59). Catalysed by 3-hydroxyacyl-[acyl-carrier-protein] dehydratase: BA173_04770.
* trans-2,3-Dehydroacyl-[acyl-carrier protein] <=> Acyl-[acyl-carrier protein]. Acyl-[acyl-carrier protein] + NAD+ <=> trans-2,3-Dehydroacyl-[acyl-carrier protein] + NADH + H+ (R01403, EC 1.3.1.9). Catalysed by enoyl-[acyl-carrier protein] reductase I: BA173_01405.
* trans-2,3-Dehydroacyl-[acyl-carrier protein] <=> Acyl-[acyl-carrier protein]. Acyl-[acyl-carrier protein] + NADP+ <=> trans-2,3-Dehydroacyl-[acyl-carrier protein] + NADPH + H+ (R01404, EC 1.3.1.10). Catalysed by enoyl-[acyl-carrier protein] reductase I: BA173_01405.
* Hexadecanoyl-[acp] + Malonyl-[acyl-carrier protein] => 3-Oxostearoyl-[acp]. Hexadecanoyl-[acp] + Malonyl-[acyl-carrier protein] <=> 3-Oxostearoyl-[acp] + Acyl-carrier protein + CO2 (R07762, EC 2.3.1.179). Catalysed by 3-oxoacyl-[acyl-carrier-protein] synthase II: BA173_03470.
* 3-Oxostearoyl-[acp] <=> (3R)-3-Hydroxyoctadecanoyl-[acyl-carrier protein]. 3-Oxostearoyl-[acp] + NADPH + H+ <=> (3R)-3-Hydroxyoctadecanoyl-[acyl-carrier protein] + NADP+ (R07763, EC 1.1.1.100). Catalysed by 3-oxoacyl-[acyl-carrier protein] reductase: BA173_03460.
* (3R)-3-Hydroxyoctadecanoyl-[acyl-carrier protein] <=> (2E)-Octadecenoyl-[acp]. (3R)-3-Hydroxyoctadecanoyl-[acyl-carrier protein] <=> (2E)-Octadecenoyl-[acp] + H2O (R07764, EC 2.3.1.-, 4.2.1.-). Catalysed by 3-hydroxyacyl-[acyl-carrier-protein] dehydratase: BA173_04770.
* (2E)-Octadecenoyl-[acp] <=> Octadecanoyl-[acyl-carrier protein]. (2E)-Octadecenoyl-[acp] + NADH + H+ <=> Octadecanoyl-[acyl-carrier protein] + NAD+ (R07765, EC 1.3.1.9). Catalysed by enoyl-[acyl-carrier protein] reductase I: BA173_01405.

Modules complete in this genome:
* Fatty acid biosynthesis, elongation (M00083)
